AGORA2 Acinetobacter baumannii LAC 4: Beta-alanine metabolism
Organism: Acinetobacter baumannii LAC 4
5 reactions and 8 genes.

reaction | equation | compartment | EC | gene rule | PMID
ABUTD: Aminobutyraldehyde Dehydrogenase | 4-Aminobutanal + H2O + NAD+ -> 4-Aminobutanoate + 2 H+ + NADH | cytosol | 1.2.1.-, 1.2.1.19, 1.2.1.3 | (RR41_RS07165 or RR41_RS16730 or RR41_RS08715 or RR41_RS05250 or RR41_RS09745) or RR41_RS09705 | -
ABUTR: 4-Aminobutyraldehyde:nad[c]+ oxidoreductase | 4-Aminobutanal + H2O + NADP+ <-> 4-Aminobutanoate + 2 H+ + NADPH | cytosol | 1.2.1.3 | RR41_RS16730 or RR41_RS08715 or RR41_RS05250 or RR41_RS09745 or RR41_RS07165 | -
ASP1DC: Aspartate 1-Decarboxylase | L-aspartate + H+ -> beta-alanine + CO2 | cytosol | 4.1.1.11, 4.1.1.15 | RR41_RS15135 | -
APATr: B-alanine-pyruvate aminotransferase | beta-alanine + Pyruvate <-> L-alanine + 3-oxopropanoate | cytosol | 2.6.1.18 | RR41_RS06435 | -
BAMPPALDOX: Beta-Aminopropion Aldehyde:NAD+ Oxidoreductase | beta-Aminopropion aldehyde + H2O + NAD+ -> beta-alanine + 2 H+ + NADH | cytosol | - | RR41_RS07165 or RR41_RS16730 or RR41_RS05250 or RR41_RS09745 or RR41_RS08715 | -

Genes: RR41_RS07165, RR41_RS16730, RR41_RS08715, RR41_RS05250, RR41_RS09745, RR41_RS09705, RR41_RS06435, RR41_RS15135